Organism: Rattus norvegicus (translated from human by orthology)

Regulation collected from pathway and interaction resources:
1. Ikzf1 represses transcription of [this gene product] [ExTRI, NTNU.Curated; PMID 11387214, 17363301]
2. A6HIT0 represses transcription of [this gene product] [ExTRI, NTNU.Curated; PMID 11387214]
3. Runx1 induces transcription of [this gene product] [PAZAR, Pavlidis2021, DoRothEA confidence D; PMID 20385820]
4. Binding partners, no direction known: [this gene product] [HINT, HPRD; PMID 17431183, 11976493]

Target: Igll1
Identifier: F1MAM7